Lipids in Psychroserpens damuponensis JCM 17632
Subsystem of EMBL GEMs Psychroserpens damuponensis JCM 17632, a genome-scale metabolic model of Psychroserpens damuponensis JCM 17632. It holds 7 reactions and 6 genes.
The model file names no subsystems; reactions are grouped by the subsystem or pathway that their identifiers have in BiGG, VMH, KEGG or MetaCyc, so a group may be only a fragment of its pathway.

- Acetyl-CoA + Decanoyl CoA <=> 3-Oxododecanoyl-CoA + Coenzyme A in the cytosol. Acetyl CoA C acyltransferase  decanoyl CoA (EC 2.3.1.16), encoded by WP_040278100.1.
- Acetyl-CoA + Dodecanoyl CoA n C120CoA <=> 3-Oxotetradecanoyl-CoA + Coenzyme A in the cytosol. Acetyl CoA C acyltransferase  dodecanoyl CoA, encoded by WP_040278100.1.
- O2 + 2 2-Methylbutanoyl-CoA => 2 H2O + 2 Trans-2-Methylbut-2-enoyl-CoA in the cytosol. Acyl CoA dehydrogenase  2 methylbutnoyl CoA (EC 1.3.99.2), encoded by WP_040278102.1.
- Nicotinamide adenine dinucleotide + Decanoyl CoA <=> Trans-Dec-2-enoyl-CoA + H+ + Nicotinamide adenine dinucleotide - reduced in the cytosol. Acyl CoA dehydrogenase  decanoyl CoA (EC 1.1.1, 1.3.99.3), encoded by WP_040282300.1.
- Nicotinamide adenine dinucleotide + Dodecanoyl CoA n C120CoA <=> H+ + Nicotinamide adenine dinucleotide - reduced + Trans Dodec 2 enoyl CoA in the cytosol. Acyl CoA dehydrogenase  dodecanoyl CoA, encoded by WP_040282300.1.
- Nicotinamide adenine dinucleotide + 3-Hydroxy-2-methylpropanoate => H+ + Nicotinamide adenine dinucleotide - reduced + S Methylmalonate semialdehyde in the cytosol. 3 hydroxyacyl CoA dehydrogenase, encoded by WP_040278099.1.
- Acetyl-CoA + 17 H+ + 6 Malonyl-CoA + 12 Nicotinamide adenine dinucleotide phosphate - reduced => 6 CO2 + 7 Coenzyme A + 5 H2O + 12 Nicotinamide adenine dinucleotide phosphate + Tetradecanoate (n-C14:0) in the cytosol. B-ketoacyl synthetase (n-C14:0) (EC 2.3.1.41), encoded by WP_040278813.1 and WP_040279486.1.

Genes: WP_040278100.1, WP_040278102.1, WP_040282300.1, WP_040278099.1, WP_040278813.1, WP_040279486.1